HSFA7/ HSFA6B-regulatory network-induced by drought and ABA.

Organism: Quercus suber
Source: Plant Reactome R-QSU-9623703

Inferred computationally, by protein orthology, from the curated rice pathway; names of forms and residue numbers follow that pathway's proteins.

Part of: Response to Drought
Contains the pathways:
- Abscisic acid (ABA) mediated signaling

Genes (sub-pathways included) (11): LOC112002222, gene-CFP56_22617, gene-CFP56_29594, gene-CFP56_34538, gene-CFP56_35991, gene-CFP56_49179, gene-CFP56_56398, gene-CFP56_60814, gene-CFP56_65662, gene-CFP56_66289, gene-CFP56_69193